Organism: Manihot esculenta
Source: MapMan bin assignment (MapMan store resource 540)

Genes assigned to this bin (5):
LOC110600919, LOC110599830, LOC110604685, LOC110630023, LOC110600896

MapMan bin: Multi-process regulation > G-protein-dependent signalling > heterotrimeric G-protein complex > non-canonical component alpha (XLG)
Identifier: 27.9.2.2
Parent bin: Multi-process regulation > G-protein-dependent signalling > heterotrimeric G-protein complex
